Organism: Marchantia polymorpha
Source: MapMan bin assignment (MapMan store resource 538)

Genes assigned to this bin (1):
- mapoly0102s0028

MapMan bin: RNA biosynthesis > transcriptional regulation > AHL transcription factor superfamily > clade-A transcription factor (AHL)
Identifier: 15.5.8.1
Parent bin: RNA biosynthesis > transcriptional regulation > AHL transcription factor superfamily
